Target: Pik3r5
Organism: Mus musculus (translated from human by orthology)
Identifier: Q5SW28
Protein name: Phosphoinositide 3-kinase regulatory subunit 5

Regulation collected from pathway and interaction resources:
Signalling regulators without a cited paper, each activates Pik3r5: A0A0R4J0A4, Cbl, Cblb, Cblc, Cd19, Cd28, Crk, Crkl, Csk, Cxcl12, Cxcr4, Efna5, Egfr, Epha8, Erbb2, Erbb3, Erbb4, Fgfr1, Fgfr2, Fgr, Flt3, Flt4, Gab1, Gab2, Gnai1, Gnai2, Gnai3, Gnb1, Gnb2, Gnb3, Gnb4, Gnb5, Gng10, Gng11, Gng12, Gng13, Gng2, Gng3, Gng4, Gng5, Gng5c, Gng7, Gng8, Gngt1, Gngt2, Hck, Hcst, Hras, Icos, Igf1r, Insrr, Irs1, Irs2, Irs4, Jak1, Jak2, Jak3, Kdr, Kit, Kras, Lyn, Met, Mras, Nras, Pdgfra, Pdgfrb, Pgr, Ptk2, Rac2, Rras, Rras2, Src, Syk, Tyk2, Zap70 [Wang]
Foxp3 (Forkhead box protein P3) regulates transcription of Pik3r5 [HTRIdb; PMID 20554955]
Transcription factors without a cited paper, each regulates transcription of Pik3r5: E2f1 [PAZAR, RegNetwork, TRED, DoRothEA confidence A]
Binding partners, no direction known: Pik3cg [HINT, HPRD, Lit-BM-17, SPIKE, Wang; PMID 12507995, 16476736, 10488142, 25241761, 16189514]